Peroxisome - Caenorhabditis briggsae (nematode)
KEGG pathway cbr04146
Organism: Caenorhabditis briggsae (nematode) (Eukaryotes > Animals > other Ecdysozoa > Nematodes)
Genes are placed on KEGG's reference pathway by orthology. The organism may not use every step.
Class: Cellular Processes > Transport and catabolism

Peroxisomes are essential organelles that play a key role in redox signalling and lipid homeostasis. They contribute to many crucial metabolic processes such as fatty acid oxidation, biosynthesis of ether lipids and free radical detoxification. The biogenesis of peroxisomes starts with the early peroxins PEX3, PEX16 and PEX19 and proceeds via several steps. The import of membrane proteins into peroxisomes needs PEX19 for recognition, targeting and insertion via docking at PEX3. Matrix proteins in the cytosol are recognized by peroxisomal targeting signals (PTS) and transported to the docking complex at the peroxisomal membrane. Peroxisomes' deficiencies lead to severe and often fatal inherited peroxisomal disorders (PD). PDs are usually classified in two groups. The first group is disorders of peroxisome biogenesis which include Zellweger syndrome, and the second group is single peroxisomal enzyme deficiencies.

Interactions and regulation (reference wiring, genes placed by orthology):
Key: -> activation, -| inhibition, => induced expression, =| repressed expression, --- binding, -+- dissociation, ..> indirect effect, -/- lost interaction, ... state change.
Cbr-prx-13 is linked to Cbr-prx-14 (relation type not given)
Cbr-prx-5 is linked to Cbr-prx-14 (relation type not given)

Genes:
Cbr-prx-3 (CBG_14834): Protein CBR-PRX-3 [K13336]
Cbr-prx-19 (CBG_06892): Protein CBR-PRX-19 [K13337]
Cbr-pmp-2 (CBG_11176): Protein CBR-PMP-2 [K05677; EC 7.6.2.4]
Cbr-prx-5 (CBG_11123): Protein CBR-PRX-5 [K13342]
Cbr-prx-14 (CBG_06028): Protein CBR-PRX-14 [K13343]
Cbr-prx-13 (CBG_13114): Protein CBR-PRX-13 [K13344]
Cbr-prx-12 (CBG_17349): Protein CBR-PRX-12 [K13345]
Cbr-prx-2 (CBG_06104): Protein CBR-PRX-2 [K06664; EC 2.3.2.27, 2.3.2.36]
CBG_00125: Protein CBG00125 [K13348]
CBG_14354: Protein CBG14354 [K13348]
CBG_20693: Protein CBG20693 [K13348]
CBG_10537: Protein CBG10537 [K13350]
Cbr-prx-11 (CBG_07936): Protein CBR-PRX-11 [K13353]
CBG_02874: Protein CBG02874 [K12261; EC 4.1.2.63]
CBG_00232: Protein CBG00232 [K01796; EC 5.1.99.4]
CBG_00368: Protein CBG00368 [K00477; EC 1.14.11.18]
CBG_00370: Protein CBG00370 [K00477; EC 1.14.11.18]
CBG_05491: Protein CBG05491 [K00232; EC 1.3.3.6]
CBG_05550: Protein CBG05550 [K00232; EC 1.3.3.6]
CBG_07943: Protein CBG07943 [K00232; EC 1.3.3.6]
CBG_07944: Protein CBG07944 [K00232; EC 1.3.3.6]
CBG_07946: Protein CBG07946 [K00232; EC 1.3.3.6]
CBG_07947: Protein CBG07947 [K00232; EC 1.3.3.6]
CBG_10043: Protein CBG10043 [K00232; EC 1.3.3.6]
CBG_16008: Protein CBG16008 [K00232; EC 1.3.3.6]
CBG_20965: Protein CBG20965 [K08764; EC 2.3.1.176]
CBG_02334: Protein CBG02334 [K12663; EC 5.3.3.21]
CBG_19637: Protein CBG19637 [K12663; EC 5.3.3.21]
CBG_25649: Protein CBG25649 [K12663; EC 5.3.3.21]
Cbr-pmp-4 (CBG_00387): Protein CBR-PMP-4 [K05676; EC 7.6.2.4]
Cbr-pmp-3 (CBG_04568): Protein CBR-PMP-3 [K05678; EC 7.6.2.8]
Cbr-pmp-5 (CBG_18988): Protein CBR-PMP-5 [K05678; EC 7.6.2.8]
CBG_04390: Protein CBG04390 [K01897; EC 6.2.1.3]
CBG_05109: Protein CBG05109 [K01897; EC 6.2.1.3]
CBG_08359: Protein CBG08359 [K01897; EC 6.2.1.3]
CBG_12133: Protein CBG12133 [K01897; EC 6.2.1.3]
Cbr-acs-17 (CBG_14783): Protein CBR-ACS-17 [K01897; EC 6.2.1.3]
CBG_15311: Protein CBG15311 [K01897; EC 6.2.1.3]
Cbr-acs-2 (CBG_18597): Protein CBR-ACS-2 [K01897; EC 6.2.1.3]
CBG_22284: Protein CBG22284 [K01897; EC 6.2.1.3]
Cbr-ech-4 (CBG_03009): Protein CBR-ECH-4 [K13239; EC 5.3.3.8]
Cbr-ndx-9 (CBG_05979): Protein CBR-NDX-9 [K03426; EC 3.6.1.22]
CBG_08110: Protein CBG08110 [K11992; EC 3.1.2.27]
CBG_08841: Protein CBG08841 [K11992; EC 3.1.2.27]
CBG_24030: Protein CBG24030 [K11992; EC 3.1.2.27]
CBG_16408: Protein CBG16408 [K00624; EC 2.3.1.7]
CBG_17205: Protein CBG17205 [K05940; EC 2.3.1.137]
CBG_23894: Protein CBG23894 [K05940; EC 2.3.1.137]
CBG_18041: Protein CBG18041 [K01578; EC 4.1.1.9]
Cbr-acl-7 (CBG_18430): Protein CBR-ACL-7 [K00649; EC 2.3.1.42]
Cbr-ads-1 (CBG_15716): Protein CBR-ADS-1 [K00803; EC 2.5.1.26]
Cbr-fard-1 (CBG_02021): Protein CBR-FARD-1 [K13356; EC 1.2.1.84]
Cbr-mvk-1 (CBG_21109): Protein CBR-MVK-1 [K00869; EC 2.7.1.36]
CBG_27070: Protein CBG27070 [K13273; EC 2.7.4.2]
CBG_03195: Protein CBG03195 [K00830; EC 2.6.1.44, 2.6.1.45, 2.6.1.51]
Cbr-daao-1 (CBG_13882): Protein CBR-DAAO-1 [K00273; EC 1.4.3.3]
Cbr-ddo-2 (CBG_04460): Protein CBR-DDO-2 [K00272; EC 1.4.3.1]
Cbr-ddo-1 (CBG_05678): Protein CBR-DDO-1 [K00272; EC 1.4.3.1]
Cbr-ddo-3 (CBG_19702): Protein CBR-DDO-3 [K00272; EC 1.4.3.1]
CBG_17397: Protein CBG17397 [K00031; EC 1.1.1.42]
CBG_21657: Protein CBG21657 [K00031; EC 1.1.1.42]
CBG_05075: Protein CBG05075 [K00306; EC 1.5.3.1, 1.5.3.7]
CBG_22170: Protein CBG22170 [K01640; EC 4.1.3.4]
CBG_01477: Protein CBG01477 [K11517; EC 1.1.3.15]
Cbr-ctl-3 (CBG_20805): Protein CBR-CTL-3 [K03781; EC 1.11.1.6]
Cbr-ctl-2 (CBG_20807): Protein CBR-CTL-2 [K03781; EC 1.11.1.6]
CBG_00383: Protein CBG00383 [K04565; EC 1.15.1.1]
Cbr-sod-4 (CBG_10072): Protein CBR-SOD-4 [K04565; EC 1.15.1.1]
Cbr-sod-1 (CBG_11197): Protein CBR-SOD-1 [K04565; EC 1.15.1.1]
Cbr-sod-2 (CBG_12726): Protein CBR-SOD-2 [K04564; EC 1.15.1.1]
Cbr-prdx-2 (CBG_25150): Protein CBR-PRDX-2 [K13279; EC 1.11.1.24]
CBG_05816: Protein CBG05816 [K13299; EC 2.5.1.18]
CBG_10410: Protein CBG10410 [K13299; EC 2.5.1.18]
CBG_21624: Protein CBG21624 [K00106; EC 1.17.1.4, 1.17.3.2]
CBG_09503: Protein CBG09503 [K11147; EC 1.1.-.-]
Cbr-dhs-13 (CBG_24129): Protein CBR-DHS-13 [K11147; EC 1.1.-.-]
